# ErbB signaling pathway - Haliaeetus leucocephalus (bald eagle)
KEGG pathway hle04012
Organism: Haliaeetus leucocephalus (bald eagle) (Eukaryotes > Animals > Birds > Accipitriformes)
Derived from the reference map by orthology, which does not show that the pathway is active here.
Only part of this genome's gene assignments is listed here.
Class: Environmental Information Processing > Signal transduction

The ErbB family of receptor tyrosine kinases (RTKs) couples binding of extracellular growth factor ligands to intracellular signaling pathways regulating diverse biologic responses, including proliferation, differentiation, cell motility, and survival. Ligand binding to the four closely related members of this RTK family -epidermal growth factor receptor (EGFR, also known as ErbB-1 or HER1), ErbB-2 (HER2), ErbB-3 (HER3), and ErbB-4 (HER4)-induces the formation of receptor homo- and heterodimers and the activation of the intrinsic kinase domain, resulting in phosphorylation on specific tyrosine residues (pY) within the cytoplasmic tail. Signaling effectors containing binding pockets for pY-containing peptides are recruited to activated receptors and induce the various signaling pathways. The Shc- and/or Grb2-activated mitogen-activated protein kinase (MAPK) pathway is a common target downstream of all ErbB receptors. Similarly, the phosphatidylinositol-3-kinase (PI-3K) pathway is directly or indirectly activated by most ErbBs. Several cytoplasmic docking proteins appear to be recruited by specific ErbB receptors and less exploited by others. These include the adaptors Crk, Nck, the phospholipase C gamma (PLCgamma), the intracellular tyrosine kinase Src, or the Cbl E3 ubiquitin protein ligase.

Interactions and regulation (reference wiring, genes placed by orthology)
- EGF activates EGFR.
- EGFR activates PLCG1/PLCG2/104842119 [PLCG1], 104842943 [STAT5B], CRK/CRKL and SHC1 group (SHC1, SHC2, SHC3, SHC4) by phosphorylation.
- EGFR activates SRC and GRB2.
- PLCG1/PLCG2/104842119 [PLCG1] is linked to CAMK2B group (CAMK2B, CAMK2G, CAMK2D, CAMK2A) via D-myo-Inositol 1,4,5-trisphosphate.
- PLCG1/PLCG2/104842119 [PLCG1] is linked to PRKCA/PRKCB via Diacylglycerol.
- SRC activates PTK2 by phosphorylation.
- CRK/CRKL activates ABL1/ABL2.
- SHC1 group activates GRB2.
- GRB2 activates SOS1/SOS2.
- SOS1/SOS2 activates HRAS/KRAS/NRAS.
- HRAS/KRAS/NRAS activates BRAF/RAF1.
- BRAF/RAF1 activates MAP2K1/MAP2K2 by phosphorylation.
- MAP2K1/MAP2K2 activates MAPK1 by phosphorylation.
- MAPK1 activates MYC by phosphorylation.
- GRB2 activates GAB1.
- GAB1 activates PIK3CB group (PIK3CB, PIK3CA, PIK3CD, PIK3R2, PIK3R1, PIK3R3).
- PIK3CB group is linked to AKT3/AKT2/AKT1 via Phosphatidylinositol-3,4,5-trisphosphate.
- AKT3/AKT2/AKT1 activates MTOR by phosphorylation.
- AKT3/AKT2/AKT1 inhibits GSK3B, CDKN1B and CDKN1A/104836625 [CDKN1A] by phosphorylation.
- MTOR activates RPS6KB1 by phosphorylation.
- MTOR inhibits EIF4EBP1 by phosphorylation.
- EGFR activates PLCG1/PLCG2/104842119 [PLCG1], CBL/CBLB, 104842943 [STAT5B] and CRK/CRKL by phosphorylation.
- EGFR activates SRC and GRB2.
- AREG activates EGFR.
- BTC activates EGFR and ERBB4.
- ERBB4 activates SHC1 group by phosphorylation.
- ERBB4 activates GRB2 and PIK3CB group.
- ERBB4 activates 104842943 [STAT5B] by phosphorylation.
- HBEGF activates EGFR and ERBB4.
- EREG activates EGFR and ERBB4.
- ERBB2 activates SHC1 group by phosphorylation.
- ERBB2 activates GRB2.
- PAK1 group (PAK1, PAK2, PAK3, PAK4, PAK5, PAK6) acts indirectly on MAP2K4/MAP2K7.
- MAP2K4/MAP2K7 activates MAPK8/MAPK10/MAPK9 by phosphorylation.
- MAPK8/MAPK10/MAPK9 activates JUN by phosphorylation.
- NRG1 activates ERBB3 and ERBB4.
- ERBB3 activates PIK3CB group.
- NRG2 activates ERBB3 and ERBB4.
- The complex of ERBB3 + ERBB2 activates SHC1 group by phosphorylation.
- The complex of ERBB3 + ERBB2 activates GRB2.
- NRG3 activates ERBB4.
- NRG4 activates ERBB4.
- The complex of ERBB4 + ERBB2 activates SHC1 group by phosphorylation.
- The complex of ERBB4 + ERBB2 activates GRB2 and PIK3CB group.

Genes
- PIK3CB (104832206): phosphatidylinositol-4,5-bisphosphate 3-kinase catalytic subunit alpha/beta/delta [K00922; EC 2.7.1.153]
- PIK3CA (104835107): phosphatidylinositol-4,5-bisphosphate 3-kinase catalytic subunit alpha/beta/delta [K00922; EC 2.7.1.153]
- PIK3CD (104837915): phosphatidylinositol-4,5-bisphosphate 3-kinase catalytic subunit alpha/beta/delta [K00922; EC 2.7.1.153]
- PLCG1 (104842031): phosphatidylinositol phospholipase C, gamma-1 [K01116; EC 3.1.4.11]
- 104842119: phosphatidylinositol phospholipase C, gamma-1 [K01116; EC 3.1.4.11]
- PIK3R2 (104828487): phosphoinositide-3-kinase regulatory subunit alpha/beta/delta [K02649]
- PIK3R1 (104839910): phosphoinositide-3-kinase regulatory subunit alpha/beta/delta [K02649]
- PIK3R3 (104841050): phosphoinositide-3-kinase regulatory subunit alpha/beta/delta [K02649]
- PRKCA (104838714): protein kinase C alpha type [K02677; EC 2.7.11.13]
- HRAS (104828686): GTPase HRas [K02833]
- GSK3B (104831713): glycogen synthase kinase-3 beta isoform X1 [K03083; EC 2.7.11.26]
- SOS1 (104828637): son of sevenless [K03099]
- SOS2 (104839461): son of sevenless [K03099]
- EGF (104843353): epidermal growth factor [K04357]
- EGFR (104840682): epidermal growth factor receptor [K04361; EC 2.7.10.1]
- GRB2 (104839170): growth factor receptor-bound protein 2 [K04364]
- BRAF (104830972): serine\/threonine-protein kinase B-raf isoform X1 [K04365; EC 2.7.11.1]
- RAF1 (104842226): RAF proto-oncogene serine\/threonine-protein kinase isoform X1 [K04366; EC 2.7.11.1]
- MAP2K1 (104834611): dual specificity mitogen-activated protein kinase kinase 1 [K04368; EC 2.7.12.2]
- MAP2K2 (104828537): dual specificity mitogen-activated protein kinase kinase 2 [K04369; EC 2.7.12.2]
- MAPK1 (104840603): mitogen-activated protein kinase 1 [K04371; EC 2.7.11.24]
- MYC (104837769): myc proto-oncogene protein [K04377]
- PAK1 (104837460): LOW QUALITY PROTEIN: serine\/threonine-protein kinase PAK 1 [K04409; EC 2.7.11.1]
- PAK2 (104827882): serine\/threonine-protein kinase PAK 2 [K04410; EC 2.7.11.1]
- MAP2K4 (104839249): dual specificity mitogen-activated protein kinase kinase 4 isoform X1 [K04430; EC 2.7.12.2]
- MAP2K7 (104832630): dual specificity mitogen-activated protein kinase kinase 7 [K04431; EC 2.7.12.2]
- CRK (104835560): C-crk adapter molecule crk [K04438]
- CRKL (104836650): C-crk adapter molecule crk [K04438]
- MAPK8 (104829319): mitogen-activated protein kinase 8 isoform X1 [K04440; EC 2.7.11.24]
- MAPK10 (104829902): mitogen-activated protein kinase 10 isoform X1 [K04440; EC 2.7.11.24]
- MAPK9 (104838882): mitogen-activated protein kinase 9 isoform X1 [K04440; EC 2.7.11.24]
- JUN (104840987): transcription factor AP-1 isoform X1 [K04448]
- AKT3 (104828714): RAC-gamma serine\/threonine-protein kinase isoform X1 [K04456; EC 2.7.11.1]
- AKT2 (104831072): RAC-beta serine\/threonine-protein kinase isoform X1 [K04456; EC 2.7.11.1]
- AKT1 (104842044): RAC-alpha serine\/threonine-protein kinase [K04456; EC 2.7.11.1]
- CAMK2B (104829024): calcium\/calmodulin-dependent protein kinase type II subunit beta [K04515; EC 2.7.11.17]
- CAMK2G (104831906): calcium\/calmodulin-dependent protein kinase type II subunit gamma isoform X1 [K04515; EC 2.7.11.17]
- CAMK2D (104836798): calcium\/calmodulin-dependent protein kinase type II subunit delta isoform X1 [K04515; EC 2.7.11.17]
- CAMK2A (104838901): calcium\/calmodulin-dependent protein kinase type II subunit alpha isoform X1 [K04515; EC 2.7.11.17]
- RPS6KB1 (104835660): ribosomal protein S6 kinase beta-1 [K04688; EC 2.7.11.1]
- CBL (104840490): E3 ubiquitin-protein ligase CBL [K04707; EC 2.3.2.27]
- ERBB2 (104843013): receptor tyrosine-protein kinase erbB-2 [K05083; EC 2.7.10.1]
- ERBB3 (104830342): receptor tyrosine-protein kinase erbB-3 [K05084; EC 2.7.10.1]
- ERBB4 (104841538): receptor tyrosine-protein kinase erbB-4 [K05085; EC 2.7.10.1]
- NRG1 (104831471): pro-neuregulin-1, membrane-bound isoform isoform X1 [K05455]
- NRG2 (104830828): neuregulin 2 [K05456]
- NRG3 (104831999): neuregulin 3 [K05457]
- NRG4 (104834694): neuregulin 4 [K05458]
- SRC (104842018): proto-oncogene tyrosine-protein kinase Src isoform X1 [K05704; EC 2.7.10.2]
- PTK2 (104842104): focal adhesion kinase 1 isoform X1 [K05725; EC 2.7.10.2]
- PAK3 (104832701): serine\/threonine-protein kinase PAK 3 isoform X1 [K05733; EC 2.7.11.1]
- PAK4 (104831065): serine\/threonine-protein kinase PAK 4 [K05734; EC 2.7.11.1]
- PAK6 (104829830): serine\/threonine-protein kinase PAK 6 isoform X1 [K05735; EC 2.7.11.1]
- PAK5 (104836306): serine\/threonine-protein kinase PAK 7 [K05736; EC 2.7.11.1]
- PLCG2 (104839384): phosphatidylinositol phospholipase C, gamma-2 [K05859; EC 3.1.4.11]
- SHC1 (104829653): SHC-transforming protein 1 [K06279]
- ABL1 (104833903): tyrosine-protein kinase ABL1 [K06619; EC 2.7.10.2]
- CDKN1B (104836626): cyclin-dependent kinase inhibitor 1B [K06624]
- 104836625: cyclin-dependent kinase inhibitor 1A [K06625]
- CDKN1A (104842341): cyclin-dependent kinase inhibitor 1A [K06625]
- MTOR (104837898): serine\/threonine-protein kinase mTOR [K07203; EC 2.7.11.1]
- EIF4EBP1 (104828813): eukaryotic translation initiation factor 4E binding protein 1 [K07205]
- KRAS (104836701): GTPase KRas [K07827]
- NRAS (104838685): GTPase NRas [K07828]
- HBEGF (104830818): proheparin-binding EGF-like growth factor [K08523]
- ABL2 (104839988): Abelson tyrosine-protein kinase 2 isoform X1 [K08887; EC 2.7.10.2]
- GAB1 (104831396): GRB2-associated-binding protein 1 [K09593]
- AREG (104836828): amphiregulin [K09782]
- BTC (104836849): probetacellulin [K09783]
- EREG (104836754): epiregulin [K09784]
- 104842943: signal transducer and activator of transcription 5B isoform X1 [K11224]
- SHC2 (104829150): SHC-transforming protein 2 [K17447]
- SHC3 (104832480): SHC-transforming protein 3 [K17448]
- SHC4 (104834500): SHC-transforming protein 4 [K17449]
- PRKCB (104833745): protein kinase C beta type [K19662; EC 2.7.11.13]
- CBLB (104831628): E3 ubiquitin-protein ligase CBL-B [K22517; EC 2.3.2.27]
